phosphatidylcholine biosynthesis II

Organism: Zea mays Ms71
Source: MaizeGDB_E2P2_Ms71 E2P2 pathway table (computationally predicted pathway/genome database)

Steps:
1. S-adenosyl-L-methionine + O-phosphoethanolamine => H+ + S-adenosyl-L-homocysteine + N-methylethanolamine phosphate (EC 2.1.1.103; 2.1.1.103-RXN)
   enzyme: phosphoethanolamine N-methyltransferase, encoded by Zm00035ab047300, Zm00035ab111990, Zm00035ab152570, Zm00035ab153730, Zm00035ab160970, Zm00035ab229040, Zm00035ab230860, Zm00035ab305940, Zm00035ab354400, Zm00035ab359380, Zm00035ab362530, Zm00035ab374480, Zm00035ab381360
2. S-adenosyl-L-methionine + N-methylethanolamine phosphate => H+ + N-dimethylethanolamine phosphate + S-adenosyl-L-homocysteine (EC 2.1.1.103; RXN-5642)
   no enzyme is linked to this step in the database
3. S-adenosyl-L-methionine + N-dimethylethanolamine phosphate => H+ + phosphocholine + S-adenosyl-L-homocysteine (EC 2.1.1.103; RXN-5643)
   no enzyme is linked to this step in the database
4. H+ + phosphocholine + CTP => CDP-choline + diphosphate (EC 2.7.7.15; 2.7.7.15-RXN)
   enzyme: choline-phosphate cytidylyltransferase, encoded by Zm00035ab025480, Zm00035ab177540, Zm00035ab231760, Zm00035ab241030, Zm00035ab431600
5. a 1,2-diacyl-sn-glycerol + CDP-choline => a phosphatidylcholine + CMP + H+ (EC 2.7.8.2; RXN-5781)
   enzyme: diacylglycerol cholinephosphotransferase, encoded by Zm00035ab237770, Zm00035ab287120, Zm00035ab289330, Zm00035ab319150, Zm00035ab400900, Zm00035ab414190

Genes (24): Zm00035ab047300, Zm00035ab111990, Zm00035ab152570, Zm00035ab153730, Zm00035ab160970, Zm00035ab229040, Zm00035ab230860, Zm00035ab305940, Zm00035ab354400, Zm00035ab359380, Zm00035ab362530, Zm00035ab374480, Zm00035ab381360, Zm00035ab025480, Zm00035ab177540, Zm00035ab231760, Zm00035ab241030, Zm00035ab431600, Zm00035ab237770, Zm00035ab287120, Zm00035ab289330, Zm00035ab319150, Zm00035ab400900, Zm00035ab414190

Identifier: PWY4FS-2
Pathway class: Phosphatidylcholine Biosynthesis
Evidence in the reference record: experimental
References: PMID 11115895, 16666464, 16666397, 7998981

Summary (from the reference record of this pathway):
Phosphatidylcholine is one of the major constituents of membrane phospholipids (see superpathway of phospholipid biosynthesis II (plants)). The phosphatidylcholine biosynthetic pathways vary among different organisms. There are at least four alternative routes have been reported in plants. Two additional routes were reported in animals[PMID 438165] and bacteria[PMID 10858449]. 1) The Kennedy pathway (phosphatidylcholine biosynthesis I) depends on choline kinase and on the availability of choline. 2) The second pathway (depicted here) depends on three consecutive N-methylation steps that are carried out on phospho-bases, phosphoethanolamine, phospho-N-methylethanolamine, and phospho-N-dimethylethanolamine. 3) The third pathway (phosphatidylcholine biosynthesis III) depends on an initial N-methylation with phospho-base phosphoethanolamine, and followed by two downstream N-methylations on phosphatidyl-bases, phosphatidyl-N-methylethanolamine and phosphatidyl-N-dimethylethanolamine. In plants, phosphatidyl-N-methylethanolamine is believed to be derived from CDP-methylethanolamine, whereas in animals, it is a direct methylation product from phosphatidylethanolamine[PMID 438165]. 4) The forth pathway (phosphatidylcholine biosynthesis IV) depends on two N-methylations with phospho-base phosphoethanolamine and phospho-N-methylethanolamine, followed by a downstream N-methylation on phosphatidyl-base phosphatidyl-N-dimethylethanolamine. Radio tracer experiments with crude cell extracts suggested such a pathway in Lemna and carrot[PMID 16666464], but not in soybean. An Arabidopsis gene (AtNMT1) was isolated through functional complementation of a yeast mutant deficient in phosphatidylcholine. Assay of the AtNMT1 recombinant enzyme indicated that it catalyzes three sequential methylations of phosphoethanolamine to form phosphocholine[PMID 11115895].
